MapMan bin: Solute transport > carrier-mediated transport > MFS superfamily > SP family > monosaccharide transporter (ERD6)
Species: Petunia axillaris
Database: MapMan bin assignment (PLAZA 5.0)
Identifier: 24.2.2.1.5
Parent bin: Solute transport > carrier-mediated transport > MFS superfamily > SP family

Genes assigned to this bin (9):
Peaxi162Scf00006g00409 Peaxi162Scf00064g00532 Peaxi162Scf00071g00742 Peaxi162Scf00095g00120 Peaxi162Scf00185g00210 Peaxi162Scf00366g00221 Peaxi162Scf00434g00510 Peaxi162Scf00434g00624 Peaxi162Scf00931g00029
